UDP-N-acetyl-alpha-D-glucosamine biosynthesis in Croceibacterium xixiisoli

Class: Nucleotide-sugar biosynthesis. Proteins placed by automatic annotation (unreviewed entries).

Sub-pathway: UDP-N-acetyl-alpha-D-glucosamine from N-acetyl-alpha-D-glucosamine 1-phosphate
Step 1 of 1: UDP-N-acetylglucosamine diphosphorylase (EC 2.7.7.23); glucosamine-1-phosphate N-acetyltransferase (EC 2.3.1.157). Genes: glmU (GRI97_05505, A0A6I4TTI8)
  N-acetyl-alpha-D-glucosamine 1-phosphate + UTP + H(+) = UDP-N-acetyl-alpha-D-glucosamine + diphosphate [RHEA:13509]
  alpha-D-glucosamine 1-phosphate + acetyl-CoA = N-acetyl-alpha-D-glucosamine 1-phosphate + CoA + H(+) [RHEA:13725]
